Transport, Inner Membrane in Geminocystis herdmanii PCC 6308
Subsystem of EMBL GEMs Geminocystis herdmanii PCC 6308, a genome-scale metabolic model of Geminocystis herdmanii PCC 6308. It holds 68 reactions and 34 genes.
The model file names no subsystems; reactions are grouped by the subsystem or pathway that their identifiers have in BiGG, VMH, KEGG or MetaCyc, so a group may be only a fragment of its pathway.

reaction | equation | compartment | EC | gene rule | PMID
12DGR160tipp: 1,2 diacylglycerol transport via flipping (periplasm to cytoplasm, n-C16:0) | 1,2-Diacyl-sn-glycerol (dihexadecanoyl, n-C16:0) [periplasm] -> 1,2-Diacyl-sn-glycerol (dihexadecanoyl, n-C16:0) [cytosol] | several | - | - | -
12DGR181tipp: 1,2 diacylglycerol transport via flipping (periplasm to cytoplasm, n-C18:1) | 1,2-Diacyl-sn-glycerol (dioctadec-11-enoyl, n-C18:1) [periplasm] -> 1,2-Diacyl-sn-glycerol (dioctadec-11-enoyl, n-C18:1) [cytosol] | several | - | - | -
2AGPA120tipp: 2-Acyl-sn-glycero-3-phosphatidate (n-C12:0) transporter via facilitated diffusion (periplasm) | 2-dodecanoyl-sn-glycerol 3-phosphate [periplasm] -> 2-dodecanoyl-sn-glycerol 3-phosphate [cytosol] | several | - | - | -
2AGPA140tipp: 2-Acyl-sn-glycero-3-phosphatidate (n-C14:0) transporter via facilitated diffusion (periplasm) | 2-tetradecanoyl-sn-glycerol 3-phosphate [periplasm] -> 2-tetradecanoyl-sn-glycerol 3-phosphate [cytosol] | several | - | - | -
2AGPA141tipp: 2-Acyl-sn-glycero-3-phosphatidate (n-C14:1) transporter via facilitated diffusion (periplasm) | 2-tetradec-7-enoyl-sn-glycerol 3-phosphate [periplasm] -> 2-tetradec-7-enoyl-sn-glycerol 3-phosphate [cytosol] | several | - | - | -
2AGPA181tipp: 2-Acyl-sn-glycero-3-phosphatidate (n-C18:1) transporter via facilitated diffusion (periplasm) | 2-octadec-11-enoyl-sn-glycerol 3-phosphate [periplasm] -> 2-octadec-11-enoyl-sn-glycerol 3-phosphate [cytosol] | several | - | - | -
2AGPE120tipp: 2-Acyl-sn-glycero-3-phosphoethanolamine (n-C12:0) transporter via facilitated diffusion (periplasm) | 2-Acyl-sn-glycero-3-phosphoethanolamine (n-C12:0) [periplasm] -> 2-Acyl-sn-glycero-3-phosphoethanolamine (n-C12:0) [cytosol] | several | - | - | -
2AGPE140tipp: 2-Acyl-sn-glycero-3-phosphoethanolamine (n-C14:0) transporter via facilitated diffusion (periplasm) | 2-Acyl-sn-glycero-3-phosphoethanolamine (n-C14:0) [periplasm] -> 2-Acyl-sn-glycero-3-phosphoethanolamine (n-C14:0) [cytosol] | several | - | - | -
2AGPE141tipp: 2-Acyl-sn-glycero-3-phosphoethanolamine (n-C14:1) transporter via facilitated diffusion (periplasm) | 2-Acyl-sn-glycero-3-phosphoethanolamine (n-C14:1) [periplasm] -> 2-Acyl-sn-glycero-3-phosphoethanolamine (n-C14:1) [cytosol] | several | - | - | -
2AGPE160tipp: 2-Acyl-sn-glycero-3-phosphoethanolamine (n-C16:0) transporter via facilitated diffusion (periplasm) | 2-Acyl-sn-glycero-3-phosphoethanolamine (n-C16:0) [periplasm] -> 2-Acyl-sn-glycero-3-phosphoethanolamine (n-C16:0) [cytosol] | several | - | - | -
2AGPE161tipp: 2-Acyl-sn-glycero-3-phosphoethanolamine (n-C16:1) transporter via facilitated diffusion (periplasm) | 2-Acyl-sn-glycero-3-phosphoethanolamine (n-C16:1) [periplasm] -> 2-Acyl-sn-glycero-3-phosphoethanolamine (n-C16:1) [cytosol] | several | - | - | -
2AGPE180tipp: 2-Acyl-sn-glycero-3-phosphoethanolamine (n-C18:0) transporter via facilitated diffusion (periplasm) | 2-Acyl-sn-glycero-3-phosphoethanolamine (n-C18:0) [periplasm] -> 2-Acyl-sn-glycero-3-phosphoethanolamine (n-C18:0) [cytosol] | several | - | - | -
2AGPE181tipp: 2-Acyl-sn-glycero-3-phosphoethanolamine (n-C18:1) transporter via facilitated diffusion (periplasm) | 2-Acyl-sn-glycero-3-phosphoethanolamine (n-C18:1) [periplasm] -> 2-Acyl-sn-glycero-3-phosphoethanolamine (n-C18:1) [cytosol] | several | - | - | -
2AGPG120tipp: 2-Acyl-sn-glycero-3-phosphoglycerol (n-C12:0) transporter via facilitated diffusion (periplasm) | 2-Acyl-sn-glycero-3-phosphoglycerol (n-C12:0) [periplasm] -> 2-Acyl-sn-glycero-3-phosphoglycerol (n-C12:0) [cytosol] | several | - | - | -
2AGPG140tipp: 2-Acyl-sn-glycero-3-phosphoglycerol (n-C14:0) transporter via facilitated diffusion (periplasm) | 2-Acyl-sn-glycero-3-phosphoglycerol (n-C14:0) [periplasm] -> 2-Acyl-sn-glycero-3-phosphoglycerol (n-C14:0) [cytosol] | several | - | - | -
2AGPG161tipp: 2-Acyl-sn-glycero-3-phosphoglycerol (n-C16:1) transporter via facilitated diffusion (periplasm) | 2-Acyl-sn-glycero-3-phosphoglycerol (n-C16:1) [periplasm] -> 2-Acyl-sn-glycero-3-phosphoglycerol (n-C16:1) [cytosol] | several | - | - | -
2AGPG180tipp: 2-Acyl-sn-glycero-3-phosphoglycerol (n-C18:0) transporter via facilitated diffusion (periplasm) | 2-Acyl-sn-glycero-3-phosphoglycerol (n-C18:0) [periplasm] -> 2-Acyl-sn-glycero-3-phosphoglycerol (n-C18:0) [cytosol] | several | - | - | -
4HOXPACt2pp: 4 hydroxyphenylacetate transport in via proton symport periplasm | H+ [periplasm] + 4-Hydroxyphenylacetate [periplasm] -> H+ [cytosol] + 4-Hydroxyphenylacetate [cytosol] | several | - | - | -
ALAabcpp: L-alanine transport via ABC system (periplasm) | ATP [cytosol] + H2O [cytosol] + L-Alanine [periplasm] -> ADP [cytosol] + L-Alanine [cytosol] + H+ [cytosol] + Phosphate [cytosol] | several | - | WP_017293454.1 and WP_017294417.1 and WP_017295006.1 and WP_017295661.1 and WP_017296112.1 | -
ALAALAabcpp: D-alanyl-D-alanine (DalaDala) transport via ABC system (periplasm) | ATP [cytosol] + H2O [cytosol] + D-Alanyl-D-alanine [periplasm] -> ADP [cytosol] + D-Alanyl-D-alanine [cytosol] + H+ [cytosol] + Phosphate [cytosol] | several | - | - | -
BCT1_syn: Bicarbonate transport via ABC system (periplasm) | ATP [cytosol] + H2O [cytosol] + Bicarbonate [periplasm] -> ADP [cytosol] + H+ [cytosol] + Bicarbonate [cytosol] + Phosphate [cytosol] | several | - | WP_017292849.1 and WP_017292850.1 and WP_017294424.1 and WP_017294425.1 | -
CO2tpp: CO2 transporter via diffusion (periplasm) | CO2 [periplasm] <-> CO2 [cytosol] | several | - | none (spontaneous) | -
CUabcpp: Copper transport via ABC system (periplasm) | ATP [cytosol] + H2O [cytosol] + Cu2+ [periplasm] -> ADP [cytosol] + Cu2+ [cytosol] + H+ [cytosol] + Phosphate [cytosol] | several | 3.6.3.4 | WP_052312606.1 | -
DALAt2pp: D-alanine transport in via proton symport (periplasm) | D-Alanine [periplasm] + H+ [periplasm] -> D-Alanine [cytosol] + H+ [cytosol] | several | - | - | -
DARBt2rpp: D-arabinose transport via proton symport (periplasm) | H+ [periplasm] + D Arabinose [periplasm] -> H+ [cytosol] + D Arabinose [cytosol] | several | - | - | -
FEENTER2tpp: Enterochelin transport2 via ABC system periplasm | ATP [cytosol] + Enterochelin [cytosol] + H2O [cytosol] -> ADP [cytosol] + H+ [cytosol] + Phosphate [cytosol] + Enterochelin [periplasm] | several | - | WP_017294648.1 | -
GLCt2pp: D-glucose transport in via proton symport (periplasm) | D-Glucose [periplasm] + H+ [periplasm] -> D-Glucose [cytosol] + H+ [cytosol] | several | - | WP_017293772.1 | -
GLCURt2rpp: D-glucuronate transport via proton symport, reversible (periplasm) | D-Glucuronate [periplasm] + H+ [periplasm] <-> D-Glucuronate [cytosol] + H+ [cytosol] | several | - | WP_017293748.1 | -
GLNabcpp: L-glutamine transport via ABC system (periplasm) | ATP [cytosol] + H2O [cytosol] + L-Glutamine [periplasm] -> ADP [cytosol] + L-Glutamine [cytosol] + H+ [cytosol] + Phosphate [cytosol] | several | 3.6.3.21 | (WP_017295884.1 and WP_017295885.1) or (WP_017293454.1 and WP_017294417.1 and WP_017295006.1 and WP_017295661.1 and WP_017296112.1) | -
GLUt2rpp: L-glutamate transport via proton symport, reversible (periplasm) | L-Glutamate [periplasm] + H+ [periplasm] <-> L-Glutamate [cytosol] + H+ [cytosol] | several | - | WP_017292645.1 and WP_017293882.1 and WP_017294784.1 | -
GLUt4pp: Na+/glutamate symport (periplasm) | L-Glutamate [periplasm] + Sodium [periplasm] -> L-Glutamate [cytosol] + Sodium [cytosol] | several | - | WP_017296233.1 | -
GLYCtpp: Glycerol transport via channel (periplasm) | Glycerol [cytosol] <-> Glycerol [periplasm] | several | - | none (spontaneous) | -
GTHRDabcpp: Reduced glutathione via ABC system (periplasm) | ATP [cytosol] + H2O [cytosol] + Reduced glutathione [periplasm] -> ADP [cytosol] + Reduced glutathione [cytosol] + H+ [cytosol] + Phosphate [cytosol] | several | - | (WP_017293011.1 and WP_017294094.1 and WP_017294879.1 and WP_017294992.1) or (WP_017293011.1 and WP_017294094.1 and WP_017294879.1 and WP_017295204.1) | -
H2CO3_NAt_syn: Bicarbonate transport (Na/HCO3 cotransport periplasme) | Sodium [periplasm] + Bicarbonate [periplasm] -> Bicarbonate [cytosol] + Sodium [cytosol] | several | - | WP_017294214.1 or WP_017294756.1 | -
H2Otpp: H2O transport via diffusion (periplasm) | H2O [periplasm] <-> H2O [cytosol] | several | - | WP_017295310.1 (can also be spontaneous) | -
HISabcpp: L-histidine transport via ABC system (periplasm) | ATP [cytosol] + H2O [cytosol] + L-Histidine [periplasm] -> ADP [cytosol] + H+ [cytosol] + L-Histidine [cytosol] + Phosphate [cytosol] | several | 3.6.3.21 | (WP_017295884.1 and WP_017295885.1) or (WP_017293454.1 and WP_017294417.1 and WP_017295006.1 and WP_017295661.1 and WP_017296112.1) | -
LEUabcpp: L-leucine transport via ABC system (periplasm) | ATP [cytosol] + H2O [cytosol] + L-Leucine [periplasm] -> ADP [cytosol] + H+ [cytosol] + L-Leucine [cytosol] + Phosphate [cytosol] | several | - | WP_017293454.1 and WP_017294417.1 and WP_017295006.1 and WP_017295661.1 and WP_017296112.1 | -
MELIBt2pp: Melibiose transport in via symport (periplasm) | H+ [periplasm] + Melibiose [periplasm] -> H+ [cytosol] + Melibiose [cytosol] | several | - | WP_017294065.1 | -
MNt2pp: Manganese (Mn+2) transport in via proton symport (periplasm) | H+ [periplasm] + Mn2+ [periplasm] -> H+ [cytosol] + Mn2+ [cytosol] | several | - | - | -
NO3abcpp: Nitrate transport via ABC system (periplasm) | ATP [cytosol] + H2O [cytosol] + Nitrate [periplasm] -> ADP [cytosol] + H+ [cytosol] + Nitrate [cytosol] + Phosphate [cytosol] | several | 3.6.3.26 | WP_017294424.1 and WP_017294425.1 and WP_017294427.1 | -
PA120abcpp: Phosphatidate transport via ABC system (n-C12:0, periplasm) | ATP [cytosol] + H2O [cytosol] + 1,2-didodecanoyl-sn-glycerol 3-phosphate [cytosol] -> ADP [cytosol] + H+ [cytosol] + Phosphate [cytosol] + 1,2-didodecanoyl-sn-glycerol 3-phosphate [periplasm] | several | - | WP_017292598.1 or WP_017294648.1 | -
PA140abcpp: Phosphatidate transport via ABC system (n-C14:0, periplasm) | ATP [cytosol] + H2O [cytosol] + 1,2-ditetradecanoyl-sn-glycerol 3-phosphate [cytosol] -> ADP [cytosol] + H+ [cytosol] + Phosphate [cytosol] + 1,2-ditetradecanoyl-sn-glycerol 3-phosphate [periplasm] | several | - | WP_017292598.1 or WP_017294648.1 | -
PA141abcpp: Phosphatidate transport via ABC system (n-C14:1, periplasm) | ATP [cytosol] + H2O [cytosol] + 1,2-ditetradec-7-enoyl-sn-glycerol 3-phosphate [cytosol] -> ADP [cytosol] + H+ [cytosol] + Phosphate [cytosol] + 1,2-ditetradec-7-enoyl-sn-glycerol 3-phosphate [periplasm] | several | - | WP_017292598.1 or WP_017294648.1 | -
PA160abcpp: Phosphatidate transport via ABC system (n-C16:0, periplasm) | ATP [cytosol] + H2O [cytosol] + 1,2-dihexadecanoyl-sn-glycerol 3-phosphate [cytosol] -> ADP [cytosol] + H+ [cytosol] + Phosphate [cytosol] + 1,2-dihexadecanoyl-sn-glycerol 3-phosphate [periplasm] | several | - | WP_017292598.1 or WP_017294648.1 | -
PE120abcpp: Phosphatidylethanolamine transport via ABC system (n-C12:0, periplasm) | ATP [cytosol] + H2O [cytosol] + Phosphatidylethanolamine (didodecanoyl, n-C12:0) [cytosol] -> ADP [cytosol] + H+ [cytosol] + Phosphate [cytosol] + Phosphatidylethanolamine (didodecanoyl, n-C12:0) [periplasm] | several | - | WP_017292598.1 or WP_017294648.1 or WP_017295428.1 | -
PE140abcpp: Phosphatidylethanolamine transport via ABC system (n-C14:0, periplasm) | ATP [cytosol] + H2O [cytosol] + Phosphatidylethanolamine (ditetradecanoyl, n-C14:0) [cytosol] -> ADP [cytosol] + H+ [cytosol] + Phosphate [cytosol] + Phosphatidylethanolamine (ditetradecanoyl, n-C14:0) [periplasm] | several | - | WP_017292598.1 or WP_017294648.1 | -
PE141abcpp: Phosphatidylethanolamine transport via ABC system (n-C14:1, periplasm) | ATP [cytosol] + H2O [cytosol] + Phosphatidylethanolamine (ditetradec-7-enoyl, n-C14:1) [cytosol] -> ADP [cytosol] + H+ [cytosol] + Phosphate [cytosol] + Phosphatidylethanolamine (ditetradec-7-enoyl, n-C14:1) [periplasm] | several | - | WP_017292598.1 or WP_017294648.1 | -
PE160abcpp: Phosphatidylethanolamine transport via ABC system (n-C16:0, periplasm) | ATP [cytosol] + H2O [cytosol] + Phosphatidylethanolamine (dihexadecanoyl, n-C16:0) [cytosol] -> ADP [cytosol] + H+ [cytosol] + Phosphate [cytosol] + Phosphatidylethanolamine (dihexadecanoyl, n-C16:0) [periplasm] | several | - | WP_017292598.1 or WP_017294648.1 or WP_017295428.1 | -
PE161abcpp: Phosphatidylethanolamine transport via ABC system (n-C16:1, periplasm) | ATP [cytosol] + H2O [cytosol] + Phosphatidylethanolamine (dihexadec-9enoyl, n-C16:1) [cytosol] -> ADP [cytosol] + H+ [cytosol] + Phosphate [cytosol] + Phosphatidylethanolamine (dihexadec-9enoyl, n-C16:1) [periplasm] | several | - | WP_017292598.1 or WP_017294648.1 or WP_017295428.1 | -
PE180abcpp: Phosphatidylethanolamine transport via ABC system (n-C18:0, periplasm) | ATP [cytosol] + H2O [cytosol] + Phosphatidylethanolamine (dioctadecanoyl, n-C18:0) [cytosol] -> ADP [cytosol] + H+ [cytosol] + Phosphate [cytosol] + Phosphatidylethanolamine (dioctadecanoyl, n-C18:0) [periplasm] | several | - | WP_017292598.1 or WP_017294648.1 or WP_017295428.1 | -
PE181abcpp: Phosphatidylethanolamine transport via ABC system (n-C18:1, periplasm) | ATP [cytosol] + H2O [cytosol] + Phosphatidylethanolamine (dioctadec-11-enoyl, n-C18:1) [cytosol] -> ADP [cytosol] + H+ [cytosol] + Phosphate [cytosol] + Phosphatidylethanolamine (dioctadec-11-enoyl, n-C18:1) [periplasm] | several | - | WP_017292598.1 or WP_017294648.1 or WP_017295428.1 | -
PG120abcpp: Phosphatidylglycerol transport via ABC system (n-C12:0, periplasm) | ATP [cytosol] + H2O [cytosol] + Phosphatidylglycerol (didodecanoyl, n-C12:0) [cytosol] -> ADP [cytosol] + H+ [cytosol] + Phosphate [cytosol] + Phosphatidylglycerol (didodecanoyl, n-C12:0) [periplasm] | several | - | WP_017292598.1 or WP_017294648.1 | -
PG140abcpp: Phosphatidylglycerol transport via ABC system (n-C14:0, periplasm) | ATP [cytosol] + H2O [cytosol] + Phosphatidylglycerol (ditetradecanoyl, n-C14:0) [cytosol] -> ADP [cytosol] + H+ [cytosol] + Phosphate [cytosol] + Phosphatidylglycerol (ditetradecanoyl, n-C14:0) [periplasm] | several | - | WP_017292598.1 or WP_017294648.1 | -
PG161abcpp: Phosphatidylglycerol transport via ABC system (n-C16:1, periplasm) | ATP [cytosol] + H2O [cytosol] + Phosphatidylglycerol (dihexadec-9-enoyl, n-C16:1) [cytosol] -> ADP [cytosol] + H+ [cytosol] + Phosphate [cytosol] + Phosphatidylglycerol (dihexadec-9-enoyl, n-C16:1) [periplasm] | several | - | WP_017292598.1 or WP_017294648.1 | -
PG181abcpp: Phosphatidylglycerol transport via ABC system (n-C18:1, periplasm) | ATP [cytosol] + H2O [cytosol] + Phosphatidylglycerol (dioctadec-11-enoyl, n-C18:1) [cytosol] -> ADP [cytosol] + H+ [cytosol] + Phosphate [cytosol] + Phosphatidylglycerol (dioctadec-11-enoyl, n-C18:1) [periplasm] | several | - | WP_017292598.1 or WP_017294648.1 | -
PGP160abcpp: Phosphatidylglycerophosphate transport via ABC system (n-C16:0, periplasm) | ATP [cytosol] + H2O [cytosol] + Phosphatidylglycerophosphate (dihexadecanoyl, n-C16:0) [cytosol] -> ADP [cytosol] + H+ [cytosol] + Phosphate [cytosol] + Phosphatidylglycerophosphate (dihexadecanoyl, n-C16:0) [periplasm] | several | - | WP_017292598.1 or WP_017294648.1 or WP_017295428.1 | -
PGP161abcpp: Phosphatidylglycerophosphate transport via ABC system (n-C16:1, periplasm) | ATP [cytosol] + H2O [cytosol] + Phosphatidylglycerophosphate (dihexadec-9-enoyl, n-C16:1) [cytosol] -> ADP [cytosol] + H+ [cytosol] + Phosphate [cytosol] + Phosphatidylglycerophosphate (dihexadec-9-enoyl, n-C16:1) [periplasm] | several | - | WP_017292598.1 or WP_017294648.1 or WP_017295428.1 | -
PGP180abcpp: Phosphatidylglycerophosphate transport via ABC system (n-C18:0, periplasm) | ATP [cytosol] + H2O [cytosol] + Phosphatidylglycerophosphate (dioctadecanoyl, n-C18:0) [cytosol] -> ADP [cytosol] + H+ [cytosol] + Phosphate [cytosol] + Phosphatidylglycerophosphate (dioctadecanoyl, n-C18:0) [periplasm] | several | - | WP_017292598.1 or WP_017294648.1 or WP_017295428.1 | -
PGP181abcpp: Phosphatidylglycerophosphate transport via ABC system (n-C18:1, periplasm) | ATP [cytosol] + H2O [cytosol] + Phosphatidylglycerophosphate (dioctadec-11-enoyl, n-C18:1) [cytosol] -> ADP [cytosol] + H+ [cytosol] + Phosphate [cytosol] + Phosphatidylglycerophosphate (dioctadec-11-enoyl, n-C18:1) [periplasm] | several | - | WP_017292598.1 or WP_017294648.1 or WP_017295428.1 | -
PROabcpp: L-proline transport via ABC system (periplasm) | ATP [cytosol] + H2O [cytosol] + L-Proline [periplasm] -> ADP [cytosol] + H+ [cytosol] + Phosphate [cytosol] + L-Proline [cytosol] | several | - | WP_017293454.1 and WP_017294417.1 and WP_017295006.1 and WP_017295661.1 and WP_017296112.1 | -
SALCHS4abcpp: Salmochelin S4 transport via ABC system periplasm | ATP [cytosol] + H2O [cytosol] + Salmochelin-S4 [cytosol] -> ADP [cytosol] + H+ [cytosol] + Phosphate [cytosol] + Salmochelin-S4 [periplasm] | several | - | WP_017294648.1 | -
TOLtpp: Toluene transport via diffusion | Toluene [periplasm] <-> Toluene [cytosol] | several | - | - | -
ARGabcpp: L-arginine transport via ABC system (periplasm) | ATP [cytosol] + H2O [cytosol] + L-Arginine [periplasm] -> ADP [cytosol] + L-Arginine [cytosol] + H+ [cytosol] + Phosphate [cytosol] | several | 3.6.3.21 | WP_017295884.1 and WP_017295885.1 | -
ARGt3pp: L-arginine transport out via proton antiport (cytoplasm to periplasm) | L-Arginine [cytosol] + H+ [periplasm] -> H+ [cytosol] + L-Arginine [periplasm] | several | - | - | -
INDOLEt2pp: Indole transport via proton symport, irreversible (periplasm) | H+ [cytosol] + Indole [cytosol] -> H+ [periplasm] + Indole [periplasm] | several | - | WP_017294643.1 or (WP_017292514.1 and WP_017294643.1) or (WP_017292747.1 and WP_017294643.1) | -
INDOLEt2rpp: Indole transport via proton symport, reversible (periplasm) | H+ [periplasm] + Indole [periplasm] <-> H+ [cytosol] + Indole [cytosol] | several | - | - | -
LYSabcpp: L-lysine transport via ABC system (periplasm) | ATP [cytosol] + H2O [cytosol] + L-Lysine [periplasm] -> ADP [cytosol] + H+ [cytosol] + L-Lysine [cytosol] + Phosphate [cytosol] | several | 3.6.3.21 | WP_017295884.1 and WP_017295885.1 | -
LYSt3pp: L-lysine transport out via proton antiport (cytoplasm to periplasm) | L-Lysine [cytosol] + H+ [periplasm] -> H+ [cytosol] + L-Lysine [periplasm] | several | - | - | -

Genes: WP_017293454.1, WP_017294417.1, WP_017295006.1, WP_017295661.1, WP_017296112.1, WP_017295884.1, WP_017295885.1, WP_017292849.1, WP_017292850.1, WP_017294424.1, WP_017294425.1, WP_052312606.1, WP_017294648.1, WP_017293772.1, WP_017293748.1, WP_017292645.1, WP_017293882.1, WP_017294784.1, WP_017296233.1, WP_017293011.1, WP_017294094.1, WP_017294879.1, WP_017294992.1, WP_017295204.1, WP_017294214.1, WP_017294756.1, WP_017295310.1, WP_017294643.1, WP_017292514.1, WP_017292747.1, WP_017294065.1, WP_017294427.1, WP_017292598.1, WP_017295428.1